UDP-alpha-D-glucuronate biosynthesis in Streptomyces alkaliphilus

Class: Nucleotide-sugar biosynthesis. Proteins placed by automatic annotation (unreviewed entries).

Sub-pathway: UDP-alpha-D-glucuronate from UDP-alpha-D-glucose
Step 1 of 1: UDP-glucose 6-dehydrogenase (EC 1.1.1.22). Genes: FNQ90_02855 (A0A7W3TAM5)
  UDP-alpha-D-glucose + 2 NAD(+) + H2O = UDP-alpha-D-glucuronate + 2 NADH + 3 H(+) [RHEA:23596]
